A KEGG organism pathway
Organism: Phyllostomus discolor (pale spear-nosed bat) (Eukaryotes > Animals > Mammals > Chiroptera)
Projected from a reference pathway through KEGG orthologs, so not all of it need apply to this organism.

Interactions and regulation (reference wiring, genes placed by orthology)
Key: -> activation, -| inhibition, => induced expression, =| repressed expression, --- binding, -+- dissociation, ..> indirect effect, -/- lost interaction, ... state change.
Calcium cation -> CASR
CASR -> GNAI3/GNAI2/GNAI1; GNAQ/GNA11
GNAI3/GNAI2/GNAI1 -| ADCY2 group (ADCY2, ADCY3, ADCY4, ADCY5, ADCY6, ADCY7, ADCY8, ADCY9, 114490247 [ADCY1], 114503776 [ADCY9])
ADCY2 group -> 3',5'-Cyclic AMP
GNAQ/GNA11 -> PLCB2 group (PLCB2, PLCB3, PLCB1, PLCB4)
PLCB2 group -> D-myo-Inositol 1,4,5-trisphosphate
D-myo-Inositol 1,4,5-trisphosphate -> ITPR1/ITPR2/ITPR3
GCM1/GCM2 => PTH
MAFB => PTH
GATA3 => PTH
SP1 => PTH
FGF23 -> FGFR1
FGFR1 --- KL
Calcitriol -> VDR
VDR =| PTH
MAPK3/MAPK1 -> EGR1
EGR1 =| PTH
the complex of FGFR1 + KL -> MAPK3/MAPK1 (indirect effect)
MAPK3/MAPK1 -> SGK1 (phosphorylation)
MAPK3/MAPK1 -| 114513469 [CYP27B1] (indirect effect)
MAPK3/MAPK1 -> 114506963 [CYP24A1] (indirect effect)
SGK1 -> WNK4/WNK2/WNK1; NHERF1 (phosphorylation)
WNK4/WNK2/WNK1 -> 114507789 [TRPV5]; STK39/OXSR1 (phosphorylation)
STK39/OXSR1 -> SLC12A3 (phosphorylation)
Calcium cation -> PRKCA/PRKCB/PRKCG
PRKCA/PRKCB/PRKCG -> 114507789 [TRPV5]; NHERF1 (phosphorylation)
SLC34A2/SLC34A3/SLC34A1 --- NHERF1
PTH -> PTH1R
PTH1R -> ARRB1/ARRB2; GNAQ/GNA11; 114506244 [GNAS]/114507035 [GNAS]; GNA12/GNA13; GNAI3/GNAI2/GNAI1
PLCB2 group -> Diacylglycerol
Diacylglycerol -> PRKCA/PRKCB/PRKCG
GNA12/GNA13 -> ARHGEF1/ARHGEF11/AKAP13
ARHGEF1/ARHGEF11/AKAP13 -> RHOA/114502952 [RHOA]
RHOA/114502952 [RHOA] -> PLD1/PLD2
114506244 [GNAS]/114507035 [GNAS] -> ADCY2 group
3',5'-Cyclic AMP -> PRKACB/PRKACA
PRKACB/PRKACA -> 114513469 [CYP27B1] (indirect effect)
PRKACB/PRKACA -| 114506963 [CYP24A1]; MEF2A/MEF2C/MEF2D (indirect effect)
PRKACB/PRKACA -> 114507789 [TRPV5]; NHERF1; CREB1 group (CREB1, ATF2, CREB3L4, CREB3L1, CREB3L3, CREB3L2, CREB3, ATF4, CREB5, ATF6B); RUNX2 (phosphorylation)
PRKACB/PRKACA => NR4A2 (indirect effect)
NR4A2 => FGF23
MEF2A/MEF2C/MEF2D => SOST
RUNX2 => MMP13
CREB1 group => TNFSF11; BCL2; CDKN1A; FOS
ARRB1/ARRB2 -> ARAF/BRAF/RAF1
ARAF/BRAF/RAF1 -> MAP2K1 (phosphorylation)
MAP2K1 -> MAPK3/MAPK1 (phosphorylation)
GNAI3/GNAI2/GNAI1 -> MMP14 group (MMP14, MMP15, MMP16, MMP17, MMP24, MMP25)
MMP14 group -> HBEGF
HBEGF -> EGFR
EGFR -> MAPK3/MAPK1 (indirect effect)
PTHLH -> PTH1R
JUND => BGLAP; LRP5/LRP6
FOS --- RUNX2

Genes
PLD1 (114490843): phospholipase D1 isoform X1 [K01115; EC 3.1.4.4]
PLD2 (114515080): phospholipase D2 isoform X1 [K01115; EC 3.1.4.4]
BCL2 (114507071): apoptosis regulator Bcl-2 [K02161]
PRKCA (114502829): protein kinase C alpha type [K02677; EC 2.7.11.13]
LRP5 (114498631): LOW QUALITY PROTEIN: low-density lipoprotein receptor-related protein 5 [K03068]
LRP6 (114513733): low-density lipoprotein receptor-related protein 6 [K03068]
PRKACB (114496184): cAMP-dependent protein kinase catalytic subunit beta isoform X1 [K04345; EC 2.7.11.11]
PRKACA (114502442): cAMP-dependent protein kinase catalytic subunit alpha isoform X1 [K04345; EC 2.7.11.11]
GNA12 (114509149): guanine nucleotide-binding protein subunit alpha-12 [K04346]
EGFR (114507607): epidermal growth factor receptor [K04361; EC 2.7.10.1]
FGFR1 (114508370): fibroblast growth factor receptor 1 isoform X5 [K04362; EC 2.7.10.1]
BRAF (114507230): serine/threonine-protein kinase B-raf isoform X2 [K04365; EC 2.7.11.1]
RAF1 (114501905): RAF proto-oncogene serine/threonine-protein kinase [K04366; EC 2.7.11.1]
MAP2K1 (114491735): dual specificity mitogen-activated protein kinase kinase 1 isoform X1 [K04368; EC 2.7.12.2]
MAPK3 (114496946): mitogen-activated protein kinase 3 [K04371; EC 2.7.11.24]
MAPK1 (114510156): mitogen-activated protein kinase 1 [K04371; EC 2.7.11.24]
ATF4 (114512782): cyclic AMP-dependent transcription factor ATF-4 [K04374]
FOS (114493153): proto-oncogene c-Fos [K04379]
ARRB1 (114499574): beta-arrestin-1 isoform X1 [K04439]
ARRB2 (114515025): beta-arrestin-2 isoform X3 [K04439]
JUND (114502564): transcription factor jun-D [K04449]
ATF2 (114495679): cyclic AMP-dependent transcription factor ATF-2 isoform X1 [K04450]
MEF2C (114510558): myocyte-specific enhancer factor 2C isoform X1 [K04454]
RHOA (114501483): transforming protein RhoA [K04513]
114502952: transforming protein RhoA-like [K04513]
PTH1R (114501545): parathyroid hormone receptor 1 [K04585]
CASR (114491093): calcium-sensing receptor [K04612]
GNAI3 (114488966): guanine nucleotide-binding protein G(i) subunit alpha [K04630]
GNAI2 (114501423): guanine nucleotide-binding protein G(i) subunit alpha-2 [K04630]
GNAI1 (114507572): guanine nucleotide-binding protein G(i) subunit alpha-1 [K04630]
114506244: guanine nucleotide-binding protein G(s) subunit alpha isoform X1 [K04632]
114507035: neuroendocrine secretory protein 55-like [K04632]
GNAQ (114508313): LOW QUALITY PROTEIN: guanine nucleotide-binding protein G(q) subunit alpha [K04634]
GNA11 (114502886): guanine nucleotide-binding protein subunit alpha-11 [K04635]
GNA13 (114502354): guanine nucleotide-binding protein subunit alpha-13 [K04639]
SP1 (114513239): transcription factor Sp1 [K04684]
ITPR1 (114501461): LOW QUALITY PROTEIN: inositol 1,4,5-trisphosphate receptor type 1 [K04958]
ITPR2 (114513086): inositol 1,4,5-trisphosphate receptor type 2 isoform X1 [K04959]
ITPR3 (114493819): inositol 1,4,5-trisphosphate receptor type 3 isoform X2 [K04960]
114507789: transient receptor potential cation channel subfamily V member 5 [K04974]
PTH (114498472): parathyroid hormone [K05261]
TNFSF11 (114508772): tumor necrosis factor ligand superfamily member 11 [K05473]
PLCB2 (114492321): 1-phosphatidylinositol 4,5-bisphosphate phosphodiesterase beta-2 [K05858; EC 3.1.4.11]
PLCB3 (114499423): 1-phosphatidylinositol 4,5-bisphosphate phosphodiesterase beta-3 [K05858; EC 3.1.4.11]
PLCB1 (114506463): 1-phosphatidylinositol 4,5-bisphosphate phosphodiesterase beta-1 isoform X1 [K05858; EC 3.1.4.11]
PLCB4 (114506992): 1-phosphatidylinositol 4,5-bisphosphate phosphodiesterase beta-4 isoform X2 [K05858; EC 3.1.4.11]
CREB1 (114495167): cyclic AMP-responsive element-binding protein 1 isoform X1 [K05870]
CDKN1A (114494317): cyclin-dependent kinase inhibitor 1 [K06625]
114506963: 1,25-dihydroxyvitamin D(3) 24-hydroxylase, mitochondrial [K07436; EC 1.14.15.16]
114513469: 25-hydroxyvitamin D-1 alpha hydroxylase, mitochondrial [K07438; EC 1.14.15.18]
MMP14 (114491682): matrix metalloproteinase-14 [K07763; EC 3.4.24.80]
MMP13 (114500088): matrix metalloproteinase-13 (collagenase 3) [K07994; EC 3.4.24.-]
MMP15 (114488291): matrix metalloproteinase-15 (membrane-inserted) [K07995; EC 3.4.24.-]
MMP16 (114502032): matrix metalloproteinase-16 (membrane-inserted) [K07996; EC 3.4.24.-]
MMP17 (114489714): matrix metalloproteinase-17 (membrane-inserted) [K07997; EC 3.4.24.-]
MMP24 (114507085): matrix metalloproteinase-24 (membrane-inserted) [K08002; EC 3.4.24.-]
MMP25 (114509434): matrix metalloproteinase-25 (membrane-inserted) [K08003; EC 3.4.24.-]
114490247: adenylate cyclase type 1 [K08041; EC 4.6.1.1]
ADCY2 (114508056): adenylate cyclase type 2 [K08042; EC 4.6.1.1]
ADCY3 (114500049): adenylate cyclase type 3 isoform X1 [K08043; EC 4.6.1.1]
ADCY4 (114492860): adenylate cyclase type 4 [K08044; EC 4.6.1.1]
ADCY5 (114490544): adenylate cyclase type 5 [K08045; EC 4.6.1.1]
ADCY6 (114512738): adenylate cyclase type 6 [K08046; EC 4.6.1.1]
ADCY7 (114488191): adenylate cyclase type 7 isoform X1 [K08047; EC 4.6.1.1]
ADCY8 (114514654): adenylate cyclase type 8 isoform X1 [K08048; EC 4.6.1.1]
114503776: adenylate cyclase type 9-like [K08049; EC 4.6.1.1]
ADCY9 (114505902): adenylate cyclase type 9 [K08049; EC 4.6.1.1]
HBEGF (114509723): proheparin-binding EGF-like growth factor isoform X1 [K08523]
RXRA (114507768): retinoic acid receptor RXR-alpha isoform X1 [K08524]
RXRB (114495619): retinoic acid receptor RXR-beta isoform X1 [K08525]
RXRG (114511852): retinoic acid receptor RXR-gamma isoform X1 [K08526]
VDR (114513324): vitamin D3 receptor [K08539]
NR4A2 (114494289): nuclear receptor subfamily 4 group A member 2 isoform X1 [K08558]
STK39 (114494837): STE20/SPS1-related proline-alanine-rich protein kinase isoform X1 [K08835; EC 2.7.11.1]
OXSR1 (114501893): serine/threonine-protein kinase OSR1 isoform X3 [K08835; EC 2.7.11.1]
ARAF (114504860): serine/threonine-protein kinase A-Raf isoform X1 [K08845; EC 2.7.11.1]
WNK4 (114503498): serine/threonine-protein kinase WNK4 isoform X2 [K08867; EC 2.7.11.1]
WNK2 (114512545): serine/threonine-protein kinase WNK2 isoform X1 [K08867; EC 2.7.11.1]
WNK1 (114512608): serine/threonine-protein kinase WNK1 isoform X11 [K08867; EC 2.7.11.1]
MAFB (114506657): transcription factor MafB [K09036]
CREB5 (114508223): cyclic AMP-responsive element-binding protein 5 isoform X2 [K09047]
CREB3L4 (114488748): cyclic AMP-responsive element-binding protein 3-like protein 4 [K09048]
CREB3L1 (114499717): cyclic AMP-responsive element-binding protein 3-like protein 1 isoform X2 [K09048]
CREB3L3 (114503508): cyclic AMP-responsive element-binding protein 3-like protein 3 isoform X1 [K09048]
CREB3L2 (114508155): cyclic AMP-responsive element-binding protein 3-like protein 2 isoform X1 [K09048]
CREB3 (114509629): cyclic AMP-responsive element-binding protein 3 isoform X3 [K09048]
ATF6B (114495166): cyclic AMP-dependent transcription factor ATF-6 beta isoform X2 [K09049]
EGR1 (114509881): early growth response protein 1 [K09203]
MEF2A (114488553): myocyte-specific enhancer factor 2A isoform X1 [K09260]
MEF2D (114488735): myocyte-specific enhancer factor 2D isoform X1 [K09262]
RUNX2 (114493813): runt-related transcription factor 2 isoform X1 [K09278]
ARHGEF1 (114511610): rho guanine nucleotide exchange factor 1 isoform X1 [K12330]
ARHGEF11 (114489246): Rho guanine nucleotide exchange factor 11 [K12331]
PDE4B (114496787): cAMP-specific 3',5'-cyclic phosphodiesterase 4B isoform X1 [K13293; EC 3.1.4.53]
PDE4D (114499871): LOW QUALITY PROTEIN: cAMP-specific 3',5'-cyclic phosphodiesterase 4D [K13293; EC 3.1.4.53]
PDE4A (114502268): cAMP-specific 3',5'-cyclic phosphodiesterase 4A isoform X2 [K13293; EC 3.1.4.53]
PDE4C (114502560): cAMP-specific 3',5'-cyclic phosphodiesterase 4C isoform X1 [K13293; EC 3.1.4.53]
SGK1 (114494180): serine/threonine-protein kinase Sgk1 isoform X1 [K13302; EC 2.7.11.1]
NHERF1 (114502660): Na(+)/H(+) exchange regulatory cofactor NHE-RF1 [K13365]
SLC12A3 (114488164): solute carrier family 12 member 3 isoform X2 [K14426]
SLC34A2 (114492404): sodium-dependent phosphate transport protein 2B [K14683]
SLC34A3 (114507967): sodium-dependent phosphate transport protein 2C [K14683]
SLC34A1 (114509688): sodium-dependent phosphate transport protein 2A isoform X1 [K14683]
KL (114508714): klotho [K14756; EC 3.2.1.31]
AKAP13 (114488504): A-kinase anchor protein 13 [K16529]
SOST (114504132): sclerostin [K16834]
GATA3 (114492301): trans-acting T-cell-specific transcription factor GATA-3 isoform X1 [K17895]
PRKCB (114494685): LOW QUALITY PROTEIN: protein kinase C beta type [K19662; EC 2.7.11.13]
PRKCG (114511158): protein kinase C gamma type [K19663; EC 2.7.11.13]
GCM1 (114495678): chorion-specific transcription factor GCMa [K21598]
GCM2 (114496977): chorion-specific transcription factor GCMb [K21598]
FGF23 (114514005): fibroblast growth factor 23 [K22428]
PTHLH (114514151): parathyroid hormone-related hormone [K22608]
BGLAP (114489211): osteocalcin [K22609]

This pathway is Parathyroid hormone synthesis, secretion and action - Phyllostomus discolor (pale spear-nosed bat).
KEGG pathway pdic04928
Class: Organismal Systems > Endocrine system
